Vitamin B6 metabolism - Lachnoclostridium sp. YL32
KEGG pathway lacy00750
Organism: Lachnoclostridium sp. YL32 (Prokaryotes > Bacteria > Clostridia > Lachnoclostridium)
Derived from the reference map by orthology, which does not show that the pathway is active here.
Class: Metabolism > Metabolism of cofactors and vitamins

Reactions:
2-Oxo-3-hydroxy-4-phosphobutanoate <=> O-Phospho-4-hydroxy-L-threonine. O-Phospho-4-hydroxy-L-threonine + 2-Oxoglutarate <=> 2-Oxo-3-hydroxy-4-phosphobutanoate + L-Glutamate (R05085, EC 2.6.1.52). Catalysed by phosphoserine aminotransferase: A4V08_23510.
O-Phospho-4-hydroxy-L-threonine => 2-Amino-3-oxo-4-phosphonooxybutyrate. O-Phospho-4-hydroxy-L-threonine + NAD+ <=> 2-Amino-3-oxo-4-phosphonooxybutyrate + NADH + H+ (R05681, EC 1.1.1.262). Catalysed by 4-hydroxythreonine-4-phosphate dehydrogenase: A4V08_24855.
2-Amino-3-oxo-4-phosphonooxybutyrate => 3-Amino-2-oxopropyl phosphate. 2-Amino-3-oxo-4-phosphonooxybutyrate <=> 3-Amino-2-oxopropyl phosphate + CO2 (R07406, EC 1.1.1.262). Catalysed by 4-hydroxythreonine-4-phosphate dehydrogenase: A4V08_24855.
O-Phospho-4-hydroxy-L-threonine => 4-Hydroxy-L-threonine. O-Phospho-4-hydroxy-L-threonine + H2O <=> 4-Hydroxy-L-threonine + Orthophosphate (R05086, EC 4.2.3.1). Catalysed by threonine synthase: A4V08_20960.
Pyridoxal => Pyridoxal phosphate. ATP + Pyridoxal <=> ADP + Pyridoxal phosphate (R00174, EC 2.7.1.35). Catalysed by pyridoxine kinase: A4V08_02555.
Pyridoxine => Pyridoxine phosphate. ATP + Pyridoxine <=> ADP + Pyridoxine phosphate (R01909, EC 2.7.1.35). Catalysed by pyridoxine kinase: A4V08_02555.
Pyridoxamine => Pyridoxamine phosphate. ATP + Pyridoxamine <=> ADP + Pyridoxamine phosphate (R02493, EC 2.7.1.35). Catalysed by pyridoxine kinase: A4V08_02555.
